A KEGG organism pathway
Organism: Paraburkholderia edwinii (Prokaryotes > Bacteria > Betaproteobacteria > Paraburkholderia)
The steps and any description are KEGG's general ones. This genome's genes are matched to them by orthology.

Reactions
  Geranylgeranyl diphosphate => Prephytoene diphosphate. 2 Geranylgeranyl diphosphate <=> Diphosphate + Prephytoene diphosphate (R02065, EC 2.5.1.32). Catalysed by 15-cis-phytoene synthase: hpnD (KZJ38_10395).
  Prephytoene diphosphate => 15-cis-Phytoene. Prephytoene diphosphate <=> Diphosphate + 15-cis-Phytoene (R04218, EC 2.5.1.32). Catalysed by 15-cis-phytoene synthase: hpnD.
  Prephytoene diphosphate => 15-cis-Phytoene. Prephytoene diphosphate <=> all-trans-Phytoene + Diphosphate (R07270, EC 2.5.1.32). Catalysed by 15-cis-phytoene synthase: hpnD.

This pathway is Carotenoid biosynthesis - Paraburkholderia edwinii.
KEGG pathway pew00906
Class: Metabolism > Metabolism of terpenoids and polyketides
